MapMan bin: Vesicle trafficking > exocytic trafficking > Exocyst complex > component EXO84
Species: Oryza brachyantha
Database: MapMan bin assignment (PLAZA 5.0)
Identifier: 22.5.1.8
Parent bin: Vesicle trafficking > exocytic trafficking > Exocyst complex

Genes assigned to this bin (3):
- OB07G14820
- LOC102706302 (exocyst complex component EXO84C)
- OB03G44850
